CTP biosynthesis via de novo pathway in Massilia aurea

Class: Pyrimidine metabolism. Proteins placed by automatic annotation (unreviewed entries).

Sub-pathway: UDP from UMP (UMPK route)
Step 1 of 1: UMP kinase (EC 2.7.4.22). Genes: pyrH (NM04_15415, A0A422QIV4), pyrH (HD842_001617, A0A7W9WZ86)
  UMP + ATP = UDP + ADP [RHEA:24400]

Sub-pathway: CTP from UDP
Step 2 of 2: CTP synthase (glutamine hydrolyzing) (EC 6.3.4.2). Genes: pyrG (NM04_04370, A0A422QPM6)
  UTP + L-glutamine + ATP + H2O = CTP + L-glutamate + ADP + phosphate + 2 H(+) [RHEA:26426]
  L-glutamine + H2O = L-glutamate + NH4(+) [RHEA:15889]
  UTP + NH4(+) + ATP = CTP + ADP + phosphate + 2 H(+) [RHEA:16597]
Step 2 of 2: CTP synthase (glutamine hydrolyzing) (EC 6.3.4.2). Genes: pyrG (HD842_003083, A0A7W9X1T2)
  UTP + L-glutamine + ATP + H2O = CTP + L-glutamate + ADP + phosphate + 2 H(+) [RHEA:26426]
  UTP + NH4(+) + ATP = CTP + ADP + phosphate + 2 H(+) [RHEA:16597]
  L-glutamine + H2O = L-glutamate + NH4(+) [RHEA:15889]
